UDP-alpha-D-glucuronate biosynthesis in Escherichia coli APEC O1

Class: Nucleotide-sugar biosynthesis. Proteins placed by automatic annotation (unreviewed entries).

Sub-pathway: UDP-alpha-D-glucuronate from UDP-alpha-D-glucose
Step 1 of 1: UDP-glucose 6-dehydrogenase (EC 1.1.1.22). Genes: ugd (APECO1_1125, A0A0H2Z077)
  UDP-alpha-D-glucose + 2 NAD(+) + H2O = UDP-alpha-D-glucuronate + 2 NADH + 3 H(+) [RHEA:23596]
